Acinetobacter baumannii ACICU
=============================

Carbohydrate-active enzymes of this genome, by CAZy family (locus or protein name [GenBank protein]).
Taxonomy ID: 405416
Lineage: cellular organisms; Bacteria; Pseudomonadati; Pseudomonadota; Gammaproteobacteria; Moraxellales; Moraxellaceae; Acinetobacter; Acinetobacter calcoaceticus/baumannii complex; Acinetobacter baumannii
Glycoside Hydrolases (GH) in 22 proteins; GlycosylTransferases (GT) in 26 proteins; Carbohydrate Esterases (CE) in 4 proteins; Carbohydrate-Binding Modules (CBM) in 4 proteins

GH3
  ACICU_00502 [ACC55814.1]
GH19
  ACICU_03562 [ACC58871.1]
GH23
  ACICU_02898 [ACC58210.1]
  ACICU_00198 [ACC55510.1]
  ACICU_01060 [ACC56372.1]
  ACICU_02723 [ACC58035.1]
  ACICU_02901 [ACC58213.1]
  ACICU_03224 [ACC58536.1]
  ACICU_p0070 [ACC59046.1]
GH23+CBM50+CBM50+CBM50+CBM50+CBM50+CBM50+CBM50+CBM50
  ACICU_01095 [ACC56407.1]
GH25
  ACICU_00207 [ACC55519.1]
GH103
  ACICU_02517 [ACC57829.1]
  ACICU_00027 [ACC55339.1]
GH108
  ACICU_01068 [ACC56380.1]
  ACICU_01208 [ACC56520.1]
  ACICU_02712 [ACC58024.1]
  DMO12_03798 (fragment) [QCS01608.1]
GHnc
  ACICU_02805 [ACC58117.1]
  DMO12_08502 (MltG) [QCS03156.1]
  ACICU_02518 [ACC57830.1]
  DMO12_07635 (RlpA) [QCS02874.1]
GT2
  ACICU_03151 [ACC58463.1]
  ACICU_00901 [ACC56213.1]
  ACICU_02432 [ACC57744.1]
  ACICU_02866 [ACC58178.1]
  ACICU_02362 [ACC57674.1]
  ACICU_02697 [ACC58009.1]
  ACICU_00086 / ACICU_RS00470 [ACC55398.1]
  ACICU_00523 [ACC55835.1]
GT4
  ACICU_00504 [ACC55816.1]
  ACICU_00440 [ACC55752.1]
  ACICU_03150 [ACC58462.1]
GT19
  ACICU_01697 [ACC57009.1]
GT20
  ACICU_00761 [ACC56073.1]
GT25
  ACICU_03148 [ACC58460.1]
GT28
  ACICU_03534 [ACC58843.1]
GT30
  ACICU_03509 [ACC58818.1]
GT51
  ACICU_00950 [ACC56262.1]
  ACICU_02482 [ACC57794.1]
  ACICU_03395 [ACC58705.1]
GT83
  ACICU_02868 [ACC58180.1]
GT118
  CMP-Pse5Ac7Ac: [capsular polysaccharide] glycoside α-2,6-pseudaminyltransferase (KpsS1; PseT; ACICU_00082; ACICU_RS00450) [ACC55394.1]
GT119
  ACICU_02516 [ACC57828.1]
  DMO12_00867 (FtsW) [QCS00662.1]
GTnc
  ACICU_00078 / ACICU_RS00430 [ACC55390.1]
  ACICU_00085 / ACICU_RS00465 (fragment) [ACC55397.1]
  DMO12_00306 (Gtr4) [QCS00482.1]
CE4
  ACICU_03548 [ACC58857.1]
  ACICU_02363 [ACC57675.1]
CE4+GH153
  ACICU_00900 [ACC56212.1]
CE11
  ACICU_03528 [ACC58837.1]
CBM50
  ACICU_00189 [ACC55501.1]
  ACICU_00778 [ACC56090.1]
  ACICU_02638 [ACC57950.1]